Non-homologous end-joining - Salvia miltiorrhiza (redroot sage)
KEGG pathway smil03450
Organism: Salvia miltiorrhiza (redroot sage) (Eukaryotes > Plants > Eudicots > Mint family)
Projected from a reference pathway through KEGG orthologs, so not all of it need apply to this organism.
Only part of this genome's gene assignments is listed here.
Class: Genetic Information Processing > Replication and repair

[Genes]
* 130993682: DNA polymerase lambda [K03512; EC 2.7.7.7, 4.2.99.-]
* 131007079: DNA ligase 4 [K10777; EC 6.5.1.1]
* 130996563: double-strand break repair protein MRE11 [K10865]
* 130986737: DNA repair protein RAD50 [K10866; EC 3.6.-.-]
* 130998056: ATP-dependent DNA helicase 2 subunit 1 [K10884]
* 131022049: ATP-dependent DNA helicase 2 subunit 2 [K10885]
* 130991287: DNA-repair protein XRCC4 [K10886]
